One subsystem of KBase model GCF_000754265.1, a genome-scale metabolic model of Candidatus Palibaumannia cicadellinicola: 3 reactions.
The model file names no subsystems; reactions are grouped by the subsystem or pathway that their identifiers have in BiGG, VMH, KEGG or MetaCyc, so a group may be only a fragment of its pathway.

reaction | equation | compartment | EC | gene rule | PMID
D-threo-2,4-diaminopentanoate:NAD+ oxidoreductase (deaminating) | NADH + NH3 + H+ + 2-Amino-4-oxopentanoate -> H2O + NAD + 2,4-Diaminopentanoate | cytosol | 1.4.1.12 | - | -
D-Ornithine 4,5-aminomutase | 2,4-Diaminopentanoate -> D-Ornithine | cytosol | 5.4.3.5 | - | -
ornithine racemase | D-Ornithine -> Ornithine | cytosol | 5.1.1.10, 5.1.1.12, 5.1.1.9 | - | -

Subsystem: D-Arginine and D-ornithine metabolism